Organism: Cenchrus purpureus
Source: MapMan bin assignment (PLAZA 5.0)

Methylesterase (85):
GWHGAORA065065, GWHGAORA045094, GWHGAORA023981, GWHGAORA036141, GWHGAORA005778, GWHGAORA041825, GWHGAORA032843, GWHGAORA044063, GWHGAORA017905, GWHGAORA032886, GWHGAORA017029, GWHGAORA061718, GWHGAORA063331, GWHGAORA062585, GWHGAORA021923, GWHGAORA024854, GWHGAORA052493, GWHGAORA017949, GWHGAORA008050, GWHGAORA042945, GWHGAORA012718, GWHGAORA047553, GWHGAORA025661, GWHGAORA035091, GWHGAORA061047,
GWHGAORA008717, GWHGAORA049945, GWHGAORA011485, GWHGAORA025651, GWHGAORA014134, GWHGAORA027800, GWHGAORA016988, GWHGAORA044766, GWHGAORA001982, GWHGAORA036119, GWHGAORA022930, GWHGAORA055679, GWHGAORA000744, GWHGAORA061215, GWHGAORA043567, GWHGAORA022900, GWHGAORA003619, GWHGAORA042122, GWHGAORA049517, GWHGAORA009375, GWHGAORA042566, GWHGAORA008728, GWHGAORA032845, GWHGAORA021114, GWHGAORA037652,
GWHGAORA045656, GWHGAORA025652, GWHGAORA030712, GWHGAORA064688, GWHGAORA002688, GWHGAORA034991, GWHGAORA032306, GWHGAORA014373, GWHGAORA023167, GWHGAORA062551, GWHGAORA038579, GWHGAORA053274, GWHGAORA050034, GWHGAORA037638, GWHGAORA005934, GWHGAORA056257, GWHGAORA064689, GWHGAORA061046, GWHGAORA042171, GWHGAORA047708, GWHGAORA012589, GWHGAORA007661, GWHGAORA064834, GWHGAORA014163, GWHGAORA031632,
GWHGAORA036515, GWHGAORA025537, GWHGAORA031344, GWHGAORA001970, GWHGAORA042170, GWHGAORA032326, GWHGAORA061893, GWHGAORA001969, GWHGAORA033148, GWHGAORA014457

MapMan bin: Cell wall organisation > pectin > homogalacturonan > modification and degradation
Identifier: 21.3.1.2
Parent bin: Cell wall organisation > pectin > homogalacturonan
Child terms with annotated genes: Cell wall organisation > pectin > homogalacturonan > modification and degradation > pectin methylesterase (85)
